Protein glycosylation in Nesterenkonia sphaerica

Class: Protein modification. Proteins placed by automatic annotation (unreviewed entries).

Other members. Genes: FEF27_06130 (A0A5R9ADR4)
